Organism: Marchantia polymorpha
Source: MapMan bin assignment (PLAZA 5.0)

Genes assigned to this bin (1):
- Mapoly0112s0027

MapMan bin: Lipid metabolism > fatty acid biosynthesis > acetyl-CoA generation > malonyl-CoA decarboxylase
Identifier: 5.1.2.4
Parent bin: Lipid metabolism > fatty acid biosynthesis > acetyl-CoA generation
